Galactose metabolism - Malaciobacter marinus
KEGG pathway amar00052
Organism: Malaciobacter marinus (Prokaryotes > Bacteria > Campylobacterota > Malaciobacter)
Genes are placed on KEGG's reference pathway by orthology. The organism may not use every step.
Class: Metabolism > Carbohydrate metabolism

Reactions
* D-Glucose 1-phosphate <=> UDP-glucose. UTP + D-Glucose 1-phosphate <=> Diphosphate + UDP-glucose (R00289, EC 2.7.7.9). Catalysed by UTP--glucose-1-phosphate uridylyltransferase: galU (AMRN_0862).
* D-Glucose 1-phosphate <=> alpha-D-Glucose 6-phosphate (R00959, EC 5.4.2.2). Catalysed by phosphomannomutase / phosphoglucomutase: AMRN_0028.
